A KEGG organism pathway
Organism: Hetaerina americana (American ruby spot damselfly) (Eukaryotes > Animals > Insects > other Insecta)
Projected from a reference pathway through KEGG orthologs, so not all of it need apply to this organism.

Interactions and regulation (reference wiring, genes placed by orthology)
- 139690302 [AMFR] activates the complex of RpL40 group (RpL40, RpS27A, Ubi-p63E, 139698669 [UBB_C]) + Marf group (Marf, Miro, zda, Tom70) by ubiquitination.
- Smurf activates the complex of RpL40 group + Marf group by ubiquitination.
- 139687960 [MARCH5] activates the complex of RpL40 group + Marf group by ubiquitination.
- The complex of 139696939 [PINK1] + Tom40 + Tom70 + Tom20/139695099 [TOM20] activates 139685905 [SIAH1]/139687876 [SIAH1], ari-1 and Atg6.
- The complex of 139696939 [PINK1] + Tom40 + Tom70 + Tom20/139695099 [TOM20] activates park by phosphorylation.
- ari-1 activates the complex of RpL40 group + Marf group by ubiquitination.
- 139685905 [SIAH1]/139687876 [SIAH1] activates the complex of RpL40 group + Marf group by ubiquitination.
- park activates the complex of RpL40 group + Marf group by ubiquitination.
- park inhibits Marf.
- Marf binds Opa1.
- HUWE1 activates the complex of RpL40 group + Marf group by ubiquitination.
- Mul1 activates the complex of RpL40 group + Marf group by ubiquitination.
- IKKepsilon activates 139687342 [SQSTM1] by phosphorylation.
- 139687342 [SQSTM1] binds Atg8a/139690890 [MAP1LC]/139699791 [MAP1LC].
- 139696257 [USP8] activates park.
- Usp30 inhibits Marf group.
- Marf group binds 139687342 [SQSTM1].
- CkIIalpha group (CkIIalpha, 139689844 [CSNK2B], 139689886 [CSNK2B], 139690018 [CSNK2B], 139690045 [CSNK2B]) inhibits 139688045 [FUNDC1] by phosphorylation.
- 139688045 [FUNDC1] binds Atg8a/139690890 [MAP1LC]/139699791 [MAP1LC].
- Src64B inhibits 139688045 [FUNDC1] by phosphorylation.
- Pgam5 inhibits 139688045 [FUNDC1] by dephosphorylation.
- BNIP3 binds Atg8a/139690890 [MAP1LC]/139699791 [MAP1LC].
- PEK activates eIF2alpha by phosphorylation.
- eIF2alpha activates 139697434 [ATF4].
- 139697434 [ATF4] induces expression of park.
- Ras85D/Ras64B/139692791 [MRAS] indirectly activates 139698975 [HIF1A].
- 139698975 [HIF1A] induces expression of BNIP3.
- bsk activates Jra by phosphorylation.
- zda binds Atg8a/139690890 [MAP1LC]/139699791 [MAP1LC].
- Mul1 binds Atg8a/139690890 [MAP1LC]/139699791 [MAP1LC].
- 139688344 [SAM50] binds Atg8a/139690890 [MAP1LC]/139699791 [MAP1LC].
- Phb2 binds Atg8a/139690890 [MAP1LC]/139699791 [MAP1LC].
- 139686319 [MTX]/139694957 [MTX] binds Atg8a/139690890 [MAP1LC]/139699791 [MAP1LC].
- Rabex-5 activates Rab5.
- The complex of Mon1 + Ccz1 activates Rab7.
- park indirectly activates Mitf.
- Fis1 activates Tbc1d15-17.
- Tbc1d15-17 activates Rab7.

Genes
- 139696939: serine/threonine-protein kinase Pink1, mitochondrial-like [K05688; EC 2.7.11.1]
- Tom40 (139695721): (RefSeq) mitochondrial import receptor subunit TOM40 homolog 1 [K11518]
- Tom20 (139694908): (RefSeq) mitochondrial import receptor subunit TOM20 homolog [K17770]
- 139695099: mitochondrial import receptor subunit TOM20 homolog [K17770]
- Tom70 (139700007): (RefSeq) mitochondrial import receptor subunit TOM70 [K17768]
- park (139686814): (RefSeq) E3 ubiquitin-protein ligase parkin [K04556; EC 2.3.2.31]
- 139687960: E3 ubiquitin-protein ligase MARCHF5-like [K10660; EC 2.3.2.27]
- Smurf (139690120): (RefSeq) E3 ubiquitin-protein ligase SMURF2 isoform X1 [K04678; EC 2.3.2.26]
- 139690302: E3 ubiquitin-protein ligase AMFR-like [K10636; EC 2.3.2.36]
- Mul1 (139688528): (RefSeq) mitochondrial E3 ubiquitin protein ligase 1 [K15688; EC 2.3.2.27]
- HUWE1 (139691233): (RefSeq) E3 ubiquitin-protein ligase HUWE1 isoform X1 [K10592; EC 2.3.2.26]
- 139685905: E3 ubiquitin-protein ligase Siah1-like isoform X1 [K04506; EC 2.3.2.27]
- 139687876: E3 ubiquitin-protein ligase Siah1-like isoform X1 [K04506; EC 2.3.2.27]
- ari-1 (139695535): (RefSeq) E3 ubiquitin-protein ligase ariadne-1 [K11968; EC 2.3.2.31]
- Marf (139691760): (RefSeq) transmembrane GTPase Marf isoform X1 [K06030; EC 3.6.5.-]
- Miro (139696261): (RefSeq) mitochondrial Rho GTPase isoform X1 [K07870; EC 3.6.5.-]
- RpL40 (139691324): (RefSeq) ubiquitin-ribosomal protein eL40 fusion protein [K02927]
- RpS27A (139686349): (RefSeq) ubiquitin-ribosomal protein eS31 fusion protein [K02977]
- Ubi-p63E (139694935): (RefSeq) polyubiquitin-C isoform X1 [K08770]
- 139698669: polyubiquitin-C-like isoform X1 [K08770]
- 139687342: sequestosome-1-like isoform X1 [K14381]
- IKKepsilon (139697518): (RefSeq) inhibitor of nuclear factor kappa-B kinase subunit epsilon [K05410; EC 2.7.11.10]
- Atg8a (139700017): (RefSeq) gamma-aminobutyric acid receptor-associated protein [K08341]
- 139690890: microtubule-associated protein 1 light chain 3 alpha-like [K10435]
- 139699791: microtubule-associated protein 1 light chain 3 alpha-like [K10435]
- Atg6 (139692932): (RefSeq) beclin-1-like protein [K08334]
- 139696257: ubiquitin carboxyl-terminal hydrolase 8-like isoform X1 [K11839; EC 3.4.19.12]
- Usp30 (139690642): (RefSeq) ubiquitin carboxyl-terminal hydrolase 30 homolog [K11851; EC 3.4.19.12]
- Pgam5 (139693588): (RefSeq) serine/threonine-protein phosphatase Pgam5, mitochondrial isoform X1 [K15637; EC 3.1.3.16]
- CkIIalpha (139690991): (RefSeq) casein kinase II subunit alpha isoform X1 [K03097; EC 2.7.11.1]
- 139689844: casein kinase II subunit beta-like [K03115]
- 139689886: casein kinase II subunit beta [K03115]
- 139690018: casein kinase II subunit beta-like [K03115]
- 139690045: casein kinase II subunit beta isoform X1 [K03115]
- Src64B (139696374): (RefSeq) tyrosine-protein kinase Src64B [K05704; EC 2.7.10.2]
- 139688045: FUN14 domain-containing protein 1-like [K17986]
- BNIP3 (139693446): (RefSeq) BCL2/adenovirus E1B 19 kDa protein-interacting protein 3 [K15464]
- zda (139688364): (RefSeq) peptidyl-prolyl cis-trans isomerase FKBP8 [K09574; EC 5.2.1.8]
- 139688344: sorting and assembly machinery component 50 homolog [K07277]
- Phb2 (139686304): (RefSeq) prohibitin-2 [K17081]
- 139686319: metaxin-2-like isoform X1 [K17776]
- 139694957: metaxin-1 [K17776]
- PEK (139693745): (RefSeq) eukaryotic translation initiation factor 2-alpha kinase isoform X1 [K08860; EC 2.7.11.1]
- eIF2alpha (139693499): (RefSeq) eukaryotic translation initiation factor 2 subunit 1 [K03237]
- 139697434: cyclic AMP-dependent transcription factor ATF-2-like isoform X1 [K04374]
- bsk (139685765): (RefSeq) stress-activated protein kinase JNK isoform X1 [K04440; EC 2.7.11.24]
- Jra (139699640): (RefSeq) transcription factor Jun [K04448]
- Ras85D (139699623): (RefSeq) ras-like protein [K07827]
- 139692791: ras-related protein M-Ras-like [K07831]
- Ras64B (139690590): (RefSeq) ras-like protein 2 [K07830]
- 139698975: protein similar-like isoform X1 [K08268]
- Mitf (139686052): (RefSeq) transcription factor EC isoform X1 [K09455]
- Rabex-5 (139691974): (RefSeq) rab5 GDP/GTP exchange factor isoform X1 [K20131]
- Rab5 (139694395): (RefSeq) ras-related protein Rab-5B [K07888]
- Mon1 (139691447): (RefSeq) vacuolar fusion protein MON1 homolog [K20195]
- Ccz1 (139700227): (RefSeq) vacuolar fusion protein CCZ1 homolog [K27045]
- Rab7 (139694912): (RefSeq) ras-related protein Rab-7a [K07897; EC 3.6.5.2]
- Tbc1d15-17 (139694929): (RefSeq) TBC1 domain family member 15 isoform X1 [K20168]
- Fis1 (139698917): (RefSeq) mitochondrial fission 1 protein [K17969]
- Atg9 (139696258): (RefSeq) autophagy-related protein 9A [K17907]
- Opa1 (139696220): (RefSeq) dynamin-like GTPase OPA1, mitochondrial isoform X1 [K17079; EC 3.6.5.5]
- TER94 (139700110): (RefSeq) transitional endoplasmic reticulum ATPase TER94 [K13525]

The pathway described above: Mitophagy - animal - Hetaerina americana (American ruby spot damselfly)
KEGG pathway hamr04137
Class: Cellular Processes > Transport and catabolism

Mitochondria act as the energy powerhouse of the cell, and are essential for eukaryotic cells to grow and function normally. However, deleterious byproducts of oxidative phosphorylation process called reactive oxidative species (ROS) lead to mitochondrial dysfunction. If the damage is too excessive to be repaired, such mitochondria are selectively recognized and targeted for degradation by a specific mode of autophagy, termed mitophagy. The loss of the mitochondrial membrane potential can induce mitophagy, involving the kinase PINK1 and the E3 ligase Parkin. PINK1 serves as the sensor for the mitochondrial depolarization and recruits Parkin, followed by ubiquitin-dependent recruitment of mitophagy receptors. There are also several PINK1/Parkin-independent mitophagy pathways, in which a group of LIR-containing receptors are required in response to different stimuli. Mitophagy contributes to the maintenance of a healthy mitochondrial network and the prevention of programmed cell death.
